A KEGG organism pathway
Organism: Yersinia entomophaga (Prokaryotes > Bacteria > Enterobacteria > Yersinia)
Projected from a reference pathway through KEGG orthologs, so not all of it need apply to this organism.

Genes
  PL78_09880: membrane protein [K12340]
  PL78_14525: hypothetical protein [K03221]
  PL78_18210: type III secretion system needle complex proteinPrgI [K03221]
  PL78_14550: type III secretion system protein InvA [K03230]
  PL78_18120: type III secretion system protein InvA [K03230]
  PL78_14575: hypothetical protein [K03225]
  PL78_18145: hypothetical protein [K03225]
  PL78_08965: general secretion pathway protein GspD [K02453]
  PL78_14625: secretion protein [K02465]
  PL78_08955: hypothetical protein [K02455]
  PL78_08950: general secretion pathway protein GspG [K02456]
  PL78_08945: hypothetical protein [K02457]
  PL78_08940: hypothetical protein [K02458]
  PL78_08935: hypothetical protein [K02459]
  PL78_08930: hypothetical protein [K02460]
  PL78_03200: hypothetical protein [K02462]
  PL78_08960: general secretion pathway protein GspE [K02454; EC 7.4.2.8]
  secD (PL78_00290): preprotein translocase subunit SecD [K03072]
  PL78_00295: preprotein translocase subunit SecF [K03074]
  secE (PL78_06915): preprotein translocase subunit SecE [K03073]
  secG (PL78_13075): preprotein translocase subunit SecG [K03075]
  secY (PL78_11230): preprotein translocase subunit SecY [K03076]
  yajC (PL78_00285): preprotein translocase subunit YajC [K03210]
  PL78_12455: membrane protein insertase [K03217]
  secA (PL78_14035): preprotein translocase subunit SecA [K03070; EC 7.4.2.8]
  PL78_14030: Secretion monitor [K13301]
  PL78_07260: cell division protein FtsY [K03110]
  PL78_07930: preprotein translocase subunit SecB [K03071]
  PL78_14720: signal recognition particle [K03106; EC 3.6.5.4]
  PL78_07060: preprotein translocase subunit TatA [K03116]
  PL78_07055: translocase [K03117]
  PL78_07050: twin-arginine protein translocation system subunit TatC [K03118]
  PL78_01085: preprotein translocase subunit TatA [K03425]
  PL78_04360: hemolysin activation protein [K11017]
  PL78_11055: hemolysin activation protein [K11017]
  PL78_04365: hemolysin [K11016]
  PL78_11060: hemolysin [K11016]
  PL78_00980: type VI secretion protein Vgr [K11904]
  PL78_00900: major exported protein [K11903]
  PL78_00935: type VI secretion protein [K11906]
  PL78_00970: type VI secretion protein IcmF [K11891]
  PL78_00945: membrane protein [K11892]
  PL78_12110: hypothetical protein [K11892]
  PL78_00950: Clp protease ClpV [K11907]

The pathway described above: Bacterial secretion system - Yersinia entomophaga
KEGG pathway yeg03070
Class: Environmental Information Processing > Membrane transport
